Organism: [Brevibacterium] flavum. Proteins placed by automatic annotation (unreviewed entries).

Sub-pathway: 2-amino-4-hydroxy-6-hydroxymethyl-7,8-dihydropteridine diphosphate from 7,8-dihydroneopterin triphosphate
Step 3 of 4: dihydroneopterin aldolase (EC 4.1.2.25); 7,8-dihydroneopterin oxygenase (EC 1.13.11.81). Genes: YH66_13535 (A0A0F6WRM8)
  7,8-dihydroneopterin = 6-hydroxymethyl-7,8-dihydropterin + glycolaldehyde [RHEA:10540]
  7,8-dihydroneopterin + O2 = 7,8-dihydroxanthopterin + glycolaldehyde + formate + H(+) [RHEA:45332]
Step 4 of 4: 2-amino-4-hydroxy-6-hydroxymethyldihydropteridine diphosphokinase (EC 2.7.6.3). Genes: YH66_13530 (A0A0F6Z6V2)
  6-hydroxymethyl-7,8-dihydropterin + ATP = (7,8-dihydropterin-6-yl)methyl diphosphate + AMP + H(+) [RHEA:11412]

Sub-pathway: 7,8-dihydrofolate from 2-amino-4-hydroxy-6-hydroxymethyl-7,8-dihydropteridine diphosphate and 4-aminobenzoate
Step 1 of 2: dihydropteroate synthase (EC 2.5.1.15). Genes: YH66_13540 (A0A0F6Z805)
  (7,8-dihydropterin-6-yl)methyl diphosphate + 4-aminobenzoate = 7,8-dihydropteroate + diphosphate [RHEA:19949]

Not placed at a step:
Other members. Genes: YH66_04545 (A0A0F6SQV6), YH66_06020 (A0A0F6WQD9)

Pathway: tetrahydrofolate biosynthesis (cofactor biosynthesis) in [Brevibacterium] flavum.
